Organism: Trifolium pratense
Source: MapMan bin assignment (PLAZA 5.0)

Genes assigned to this bin (2):
- TPR.G12805
- TPR.G12850

MapMan bin: Redox homeostasis > glutathione-based redox regulation > glutathione S-transferase activities > class theta glutathione S-transferase
Identifier: 10.3.3.2
Parent bin: Redox homeostasis > glutathione-based redox regulation > glutathione S-transferase activities
